Organism: Tepidimonas taiwanensis. Proteins placed by automatic annotation (unreviewed entries).

Sub-pathway: glycolate from 2-phosphoglycolate
Step 1 of 1: phosphoglycolate phosphatase (EC 3.1.3.18). Genes: gph_2 (Ttaiw_01290, A0A554X8M3)
  2-phosphoglycolate + H2O = glycolate + phosphate [RHEA:14369]

Pathway: glycolate biosynthesis (organic acid metabolism) in Tepidimonas taiwanensis.
